Myeloid Leukemia, Accelerated Phase
Mus musculus, Rat Genome Database disease ontology annotations

The phase of chronic myeloid leukemia following the chronic phase (LEUKEMIA, MYELOID, CHRONIC-PHASE), where there are increased systemic symptoms, worsening cytopenias, and refractory LEUKOCYTOSIS.

Identifier: DOID:9001865
Synonyms: Leukemia, Myelogenous, Aggressive Phase; Leukemia, Myeloid, Aggressive-Phase; Myelogenous Leukemia, Chronic, Aggressive Phase; Myeloid Leukemia, Chronic, Accelerated Phase; Myeloid Leukemia, Chronic, Aggressive Phase
Parent terms: is a chronic myeloid leukemia
Evidence codes: ISO sequence orthology

Genes annotated directly (2):
- Bmi1 (Bmi1 proto-oncogene, polycomb ring finger): ISO from CTD PMID:24571310
- Mir150 (microRNA 150): ISO PMID:21501493
